One subsystem of EMBL GEMs Thermovirga lienii DSM 17291, a genome-scale metabolic model of Thermovirga lienii DSM 17291: 41 reactions and 36 genes.
The model file names no subsystems; reactions are grouped by the subsystem or pathway that their identifiers have in BiGG, VMH, KEGG or MetaCyc, so a group may be only a fragment of its pathway.

reaction | equation | compartment | EC | gene rule | PMID
4 aminobenzoate extracellular to cytosol | 4-Aminobenzoate [extracellular space] <-> 4-Aminobenzoate [cytosol] | several | - | - | -
L-alanine transport via ABC system | ATP [cytosol] + H2O [cytosol] + L-Alanine [extracellular space] -> ADP [cytosol] + L-Alanine [cytosol] + H+ [cytosol] + Phosphate [cytosol] | several | - | WP_014163170.1 and WP_014163478.1 and WP_014163479.1 and WP_014163481.1 and WP_041446080.1 | -
L-arabinose transport via proton symport | L-Arabinose [extracellular space] + H+ [extracellular space] <-> L-Arabinose [cytosol] + H+ [cytosol] | several | - | WP_014162513.1 | -
L aspartate reversible transport via proton symport | L-Aspartate [extracellular space] + H+ [extracellular space] <-> L-Aspartate [cytosol] + H+ [cytosol] | several | - | WP_014162651.1 | -
Calcium efflux  via ABC system | ATP [cytosol] + Calcium [cytosol] + H2O [cytosol] -> ADP [cytosol] + H+ [cytosol] + Phosphate [cytosol] + Calcium [extracellular space] | several | 3.6.3, 3.6.3.8 | WP_014162423.1 | -
Cadmium transport out via ABC system | ATP [cytosol] + Cadmium [cytosol] + H2O [cytosol] -> ADP [cytosol] + H+ [cytosol] + Phosphate [cytosol] + Cadmium [extracellular space] | several | 3.6.3.46 | WP_014162643.1 | -
D-alanine transport via proton symport | D-Alanine [extracellular space] + H+ [extracellular space] <-> D-Alanine [cytosol] + H+ [cytosol] | several | - | WP_014162434.1 or WP_014163431.1 | -
Dodecanoate transport via proton symport | Dodecanoate (n-C12:0) [periplasm] + H+ [periplasm] -> Dodecanoate (n-C12:0) [cytosol] + H+ [cytosol] | several | - | - | -
D-serine transport via proton symport | H+ [extracellular space] + D-Serine [extracellular space] <-> H+ [cytosol] + D-Serine [cytosol] | several | - | WP_014163431.1 | -
Iron (II) transport via ABC system | ATP [cytosol] + H2O [cytosol] + Fe2+ [extracellular space] -> ADP [cytosol] + Fe2+ [cytosol] + H+ [cytosol] + Phosphate [cytosol] | several | - | WP_014163676.1 or (WP_014163923.1 and WP_014163924.1 and WP_014163925.1) | -
Iron  III  dicitrate transport via ABC system | ATP [cytosol] + H2O [cytosol] + 2 Citrate [extracellular space] + Fe3+ [extracellular space] -> ADP [cytosol] + 2 Citrate [cytosol] + Fe3+ [cytosol] + H+ [cytosol] + Phosphate [cytosol] | several | - | WP_014163880.1 and WP_014163881.1 and WP_014163882.1 | -
Formate transport in via proton symport | Formate [extracellular space] + H+ [extracellular space] -> Formate [cytosol] + H+ [cytosol] | several | - | WP_014163753.1 | -
D-fructose transport via PEP:Pyr PTS | Phosphoenolpyruvate [cytosol] + D-Fructose [extracellular space] -> D-Fructose 1-phosphate [cytosol] + Pyruvate [cytosol] | several | - | - | -
Galactitol transport via PEP:Pyr PTS | Phosphoenolpyruvate [cytosol] + Galactitol [extracellular space] -> Galactitol 1-phosphate [cytosol] + Pyruvate [cytosol] | several | - | - | -
D-galacturonate transport via proton symport, reversible | D-Galacturonate [extracellular space] + H+ [extracellular space] <-> D-Galacturonate [cytosol] + H+ [cytosol] | several | - | WP_014162482.1 | -
D-glucuronate transport via proton symport, reversible | D-Glucuronate [extracellular space] + H+ [extracellular space] <-> D-Glucuronate [cytosol] + H+ [cytosol] | several | - | WP_014162482.1 | -
L glutamate transport via proton symport  reversible | L-Glutamate [extracellular space] + H+ [extracellular space] <-> L-Glutamate [cytosol] + H+ [cytosol] | several | - | WP_014162651.1 | -
Na+/glutamate symport | L-Glutamate [extracellular space] + Sodium [extracellular space] -> L-Glutamate [cytosol] + Sodium [cytosol] | several | - | WP_014162651.1 | -
Glycerol 3 phosphate transport in via proton symport | Glycerol 3-phosphate [extracellular space] + H+ [extracellular space] -> Glycerol 3-phosphate [cytosol] + H+ [cytosol] | several | - | WP_014162482.1 | -
Glycine betaine transport via proton symport, reversible | Glycine betaine [extracellular space] + H+ [extracellular space] <-> Glycine betaine [cytosol] + H+ [cytosol] | several | - | WP_052299938.1 | -
Hexadecanoate transport via proton symport | H+ [periplasm] + Hexadecanoate (n-C16:0) [periplasm] -> H+ [cytosol] + Hexadecanoate (n-C16:0) [cytosol] | several | - | WP_081468097.1 | -
Indoleacetaldehyde transport  extracellular | Indole 3 acetaldehyde [cytosol] <-> Indole 3 acetaldehyde [extracellular space] | several | - | - | -
L-isoleucine transport via ABC system | ATP [cytosol] + H2O [cytosol] + L-Isoleucine [extracellular space] -> ADP [cytosol] + H+ [cytosol] + L-Isoleucine [cytosol] + Phosphate [cytosol] | several | - | WP_014163170.1 and WP_014163478.1 and WP_014163479.1 and WP_014163481.1 and WP_041446080.1 | -
L-leucine transport via ABC system | ATP [cytosol] + H2O [cytosol] + L-Leucine [extracellular space] -> ADP [cytosol] + H+ [cytosol] + L-Leucine [cytosol] + Phosphate [cytosol] | several | - | WP_014163170.1 and WP_014163478.1 and WP_014163479.1 and WP_014163481.1 and WP_041446080.1 | -
Malate HNa lactate antiporter | L-Lactate [cytosol] + Sodium [cytosol] + 2 H+ [extracellular space] + L-Malate [extracellular space] -> 2 H+ [cytosol] + L-Malate [cytosol] + L-Lactate [extracellular space] + Sodium [extracellular space] | several | - | WP_014163967.1 | -
Magnesium transport in/out via permease (no H+) | Magnesium [extracellular space] -> Magnesium [cytosol] | several | - | WP_014162588.1 or WP_014163367.1 | -
Manganese transport in via proton symport | H+ [extracellular space] + Mn2+ [extracellular space] -> H+ [cytosol] + Mn2+ [cytosol] | several | - | WP_041445887.1 | -
Octadecanoate transport via proton symport | H+ [periplasm] + Octadecanoate (n-C18:0) [periplasm] -> H+ [cytosol] + Octadecanoate (n-C18:0) [cytosol] | several | - | - | -
Octadecenoate transport via proton symport | H+ [periplasm] + Octadecenoate (n-C18:1) [periplasm] -> H+ [cytosol] + Octadecenoate (n-C18:1) [cytosol] | several | - | - | -
PACt2r | H+ [extracellular space] + Phenylacetic acid [extracellular space] <-> H+ [cytosol] + Phenylacetic acid [cytosol] | several | - | - | -
Phosphate transport via ABC system | ATP [cytosol] + H2O [cytosol] + Phosphate [extracellular space] -> ADP [cytosol] + H+ [cytosol] + 2 Phosphate [cytosol] | several | 3.6.3.27 | WP_014162209.1 or (WP_014162209.1 and WP_014162210.1 and WP_014162211.1 and WP_014162212.1) | -
Phosphate transport in/out via three Na+ symporter | 3 Sodium [extracellular space] + Phosphate [extracellular space] -> 3 Sodium [cytosol] + Phosphate [cytosol] | several | - | WP_081468110.1 | -
O Phospho L serine transport in via proton symport | H+ [extracellular space] + O-Phospho-L-serine [extracellular space] <-> H+ [cytosol] + O-Phospho-L-serine [cytosol] | several | - | - | -
Raffinose transport in via proton symport | H+ [extracellular space] + Raffinose [extracellular space] -> H+ [cytosol] + Raffinose [cytosol] | several | - | - | -
Riboflavin transport in via proton symport | H+ [extracellular space] + Riboflavin [extracellular space] -> H+ [cytosol] + Riboflavin [cytosol] | several | - | WP_052299847.1 | -
Sucrose transport via PEP:Pyr PTS | Phosphoenolpyruvate [cytosol] + Sucrose [extracellular space] -> Pyruvate [cytosol] + Sucrose 6-phosphate [cytosol] | several | - | - | -
Tetradecanoate transport via proton symport | H+ [periplasm] + Tetradecanoate (n-C14:0) [periplasm] -> H+ [cytosol] + Tetradecanoate (n-C14:0) [cytosol] | several | - | - | -
L-valine transport via ABC system | ATP [cytosol] + H2O [cytosol] + L-Valine [extracellular space] -> ADP [cytosol] + H+ [cytosol] + Phosphate [cytosol] + L-Valine [cytosol] | several | - | WP_014163170.1 and WP_014163478.1 and WP_014163479.1 and WP_014163481.1 and WP_041446080.1 | -
Xanthine transport in via proton symport | H+ [extracellular space] + Xanthine [extracellular space] -> H+ [cytosol] + Xanthine [cytosol] | several | - | WP_041445985.1 | -
Cobalt transport via ABC system | ATP [cytosol] + H2O [cytosol] + Co2+ [extracellular space] -> ADP [cytosol] + Co2+ [cytosol] + H+ [cytosol] + Phosphate [cytosol] | several | - | WP_014162831.1 and WP_014162832.1 and WP_014162833.1 | -
Cobalt (Co+2) transport via diffusion (extracellular to cytoplasm) | Co2+ [cytosol] <-> Co2+ [extracellular space] | several | - | WP_014163367.1 | -

Genes: WP_014163170.1, WP_014163478.1, WP_014163479.1, WP_014163481.1, WP_041446080.1, WP_014162513.1, WP_014162651.1, WP_014162423.1, WP_014162643.1, WP_014162831.1, WP_014162832.1, WP_014162833.1, WP_014163367.1, WP_014162434.1, WP_014163431.1, WP_014163676.1, WP_014163923.1, WP_014163924.1, WP_014163925.1, WP_014163880.1, WP_014163881.1, WP_014163882.1, WP_014163753.1, WP_014162482.1, WP_052299938.1, WP_081468097.1, WP_014163967.1, WP_014162588.1, WP_041445887.1, WP_014162209.1, WP_014162210.1, WP_014162211.1, WP_014162212.1, WP_081468110.1, WP_052299847.1, WP_041445985.1

Subsystem: Transport